Regulon: Kalax.0327s0056 targets
Species: Kalanchoe marnieriana
Database: PlantRegMap
Method: promoter scan with the factor's binding motif, no further support

Genes with the motif in their promoter (346):
Kalax.0006s0206, Kalax.1170s0004, Kalax.0741s0009, Kalax.0711s0017, Kalax.1219s0011, Kalax.0071s0059, Kalax.0095s0031, Kalax.0091s0047, Kalax.0071s0075, Kalax.0094s0069, Kalax.0961s0005, Kalax.0371s0051, Kalax.1618s0001, Kalax.0485s0031, Kalax.0144s0064, Kalax.0300s0024, Kalax.0588s0015, Kalax.0278s0043, Kalax.1067s0008, Kalax.1408s0002, Kalax.0808s0003, Kalax.0020s0104, Kalax.0162s0091, Kalax.0066s0020, Kalax.0831s0016,
Kalax.0055s0132, Kalax.0005s0148, Kalax.0043s0018, Kalax.0402s0013, Kalax.0162s0090, Kalax.0060s0029, Kalax.0246s0012, Kalax.0075s0069, Kalax.0070s0034, Kalax.0502s0003, Kalax.1428s0005, Kalax.1579s0003, Kalax.0095s0032, Kalax.1304s0008, Kalax.0090s0051, Kalax.0061s0093, Kalax.0459s0023, Kalax.0004s0305, Kalax.0100s0010, Kalax.0049s0063, Kalax.0052s0042, Kalax.1219s0004, Kalax.0863s0002, Kalax.0483s0029, Kalax.0531s0028,
Kalax.0481s0010, Kalax.0002s0241, Kalax.0203s0048, Kalax.0032s0105, Kalax.0327s0014, Kalax.1209s0003, Kalax.0484s0018, Kalax.0085s0012, Kalax.0031s0019, Kalax.0417s0029, Kalax.0094s0016, Kalax.0053s0014, Kalax.0050s0065, Kalax.0122s0016, Kalax.0014s0106, Kalax.0132s0048, Kalax.1656s0002, Kalax.0008s0100, Kalax.0496s0041, Kalax.0165s0015, Kalax.0017s0052, Kalax.0143s0046, Kalax.1110s0003, Kalax.0579s0015, Kalax.0875s0014,
Kalax.0351s0031, Kalax.0127s0066, Kalax.1493s0009, Kalax.0614s0022, Kalax.0843s0016, Kalax.0043s0053, Kalax.0028s0195, Kalax.0013s0023, Kalax.1115s0009, Kalax.0226s0009, Kalax.0138s0021, Kalax.0166s0010, Kalax.0381s0029, Kalax.0050s0119, Kalax.0316s0021, Kalax.0044s0017, Kalax.0940s0008, Kalax.0066s0066, Kalax.1065s0001, Kalax.1356s0006, Kalax.0032s0089, Kalax.0710s0029, Kalax.0380s0033, Kalax.0006s0226, Kalax.0005s0009,
Kalax.0177s0073, Kalax.0177s0059, Kalax.1180s0007, Kalax.0133s0016, Kalax.0179s0001, Kalax.0437s0008, Kalax.0014s0195, Kalax.0682s0001, Kalax.0383s0015, Kalax.0652s0019, Kalax.0929s0002, Kalax.0077s0086, Kalax.0025s0007, Kalax.0487s0001, Kalax.0725s0006, Kalax.0388s0032, Kalax.0966s0010, Kalax.0666s0016, Kalax.0064s0098, Kalax.0147s0054, Kalax.0013s0159, Kalax.0234s0068, Kalax.0977s0013, Kalax.1497s0006, Kalax.0230s0023,
Kalax.0747s0005, Kalax.0009s0008, Kalax.0020s0173, Kalax.0320s0046, Kalax.0102s0034, Kalax.0207s0033, Kalax.0210s0046, Kalax.0181s0013, Kalax.0009s0252, Kalax.0285s0028, Kalax.0387s0018, Kalax.0044s0046, Kalax.0003s0147, Kalax.0938s0015, Kalax.1091s0003, Kalax.0041s0045, Kalax.0229s0050, Kalax.0122s0030, Kalax.0045s0085, Kalax.0531s0010, Kalax.0081s0107, Kalax.0190s0012, Kalax.1986s0001, Kalax.0215s0046, Kalax.0151s0027,
Kalax.0003s0266, Kalax.1321s0007, Kalax.0899s0008, Kalax.0592s0013, Kalax.0644s0017, Kalax.0385s0037, Kalax.1781s0002, Kalax.0202s0014, Kalax.0024s0137, Kalax.0178s0084, Kalax.1074s0006, Kalax.0002s0111, Kalax.0159s0041, Kalax.0034s0163, Kalax.1110s0002, Kalax.1088s0009, Kalax.0102s0033, Kalax.0402s0014, Kalax.0560s0022, Kalax.0510s0018, Kalax.0105s0058, Kalax.0623s0002, Kalax.0016s0219, Kalax.0049s0025, Kalax.0046s0012,
Kalax.0009s0021, Kalax.1298s0003, Kalax.0232s0051, Kalax.0655s0021, Kalax.0052s0125, Kalax.0176s0017, Kalax.0517s0015, Kalax.0227s0010, Kalax.0072s0012, Kalax.0015s0174, Kalax.0832s0005, Kalax.0114s0077, Kalax.0087s0061, Kalax.0019s0089, Kalax.1143s0007, Kalax.0131s0039, Kalax.0388s0040, Kalax.0089s0010, Kalax.0174s0046, Kalax.0512s0015, Kalax.0548s0011, Kalax.1389s0006, Kalax.0052s0011, Kalax.0415s0032, Kalax.0663s0001,
Kalax.0051s0104, Kalax.0850s0016, Kalax.0166s0046, Kalax.0316s0020, Kalax.0062s0092, Kalax.0048s0059, Kalax.0112s0063, Kalax.0006s0154, Kalax.0783s0019, Kalax.0051s0095, Kalax.0097s0053, Kalax.0175s0005, Kalax.0387s0051, Kalax.1073s0004, Kalax.0175s0017, Kalax.0467s0002, Kalax.0076s0033, Kalax.1162s0001, Kalax.1142s0013, Kalax.0114s0054, Kalax.0052s0096, Kalax.0229s0009, Kalax.0132s0035, Kalax.0463s0005, Kalax.0029s0136,
Kalax.0053s0013, Kalax.0137s0009, Kalax.0140s0091, Kalax.0296s0011, Kalax.0017s0038, Kalax.0037s0065, Kalax.0759s0002, Kalax.0442s0047, Kalax.0619s0015, Kalax.0442s0048, Kalax.0049s0035, Kalax.0214s0007, Kalax.0030s0128, Kalax.0149s0015, Kalax.0002s0191, Kalax.0358s0019, Kalax.0011s0052, Kalax.0197s0042, Kalax.0249s0022, Kalax.1133s0008, Kalax.0052s0061, Kalax.0218s0025, Kalax.0682s0010, Kalax.0151s0054, Kalax.0033s0004,
Kalax.0004s0084, Kalax.0215s0047, Kalax.1074s0005, Kalax.0309s0034, Kalax.0088s0055, Kalax.0061s0109, Kalax.0442s0050, Kalax.0056s0019, Kalax.0386s0008, Kalax.0049s0034, Kalax.0005s0288, Kalax.0102s0042, Kalax.0828s0003, Kalax.0151s0048, Kalax.0117s0048, Kalax.0608s0025, Kalax.0772s0009, Kalax.0015s0015, Kalax.0550s0026, Kalax.0149s0019, Kalax.0700s0012, Kalax.0019s0114, Kalax.0603s0021, Kalax.0177s0060, Kalax.0050s0120,
Kalax.0971s0002, Kalax.0167s0016, Kalax.0695s0016, Kalax.0081s0027, Kalax.0765s0003, Kalax.0342s0008, Kalax.1325s0006, Kalax.1002s0015, Kalax.0747s0013, Kalax.0128s0083, Kalax.0106s0031, Kalax.0097s0091, Kalax.0072s0064, Kalax.0085s0078, Kalax.0089s0030, Kalax.0105s0080, Kalax.0399s0035, Kalax.0202s0017, Kalax.0044s0144, Kalax.0154s0049, Kalax.0030s0151, Kalax.0063s0088, Kalax.0127s0028, Kalax.0439s0042, Kalax.0035s0086,
Kalax.0024s0024, Kalax.0061s0137, Kalax.0204s0060, Kalax.0220s0044, Kalax.0057s0145, Kalax.0244s0007, Kalax.0145s0034, Kalax.0360s0045, Kalax.0075s0051, Kalax.0379s0013, Kalax.0135s0022, Kalax.0036s0085, Kalax.0357s0019, Kalax.0063s0065, Kalax.0877s0008, Kalax.0187s0004, Kalax.0545s0014, Kalax.0961s0006, Kalax.0204s0050, Kalax.0144s0063, Kalax.0858s0013, Kalax.0136s0056, Kalax.0581s0022, Kalax.0374s0019, Kalax.0017s0186,
Kalax.0062s0026, Kalax.0005s0223, Kalax.0067s0093, Kalax.0844s0015, Kalax.0028s0204, Kalax.0080s0062, Kalax.0061s0031, Kalax.0203s0015, Kalax.0075s0018, Kalax.0452s0028, Kalax.0175s0013, Kalax.0003s0207, Kalax.1588s0002, Kalax.0083s0034, Kalax.0324s0027, Kalax.0091s0101, Kalax.0648s0005, Kalax.0013s0064, Kalax.0289s0017, Kalax.0383s0016, Kalax.0207s0036
